L-threonine biosynthesis in Tenacibaculum piscium

Class: Amino-acid biosynthesis. Proteins placed by automatic annotation (unreviewed entries).

Sub-pathway: L-threonine from L-aspartate
Step 1 of 5: aspartate kinase (EC 2.7.2.4). Genes: TNO020_70075 (A0A2H1YKT4)
  L-aspartate + ATP = 4-phospho-L-aspartate + ADP [RHEA:23776]
Step 1 of 5: aspartate kinase (EC 2.7.2.4); homoserine dehydrogenase (EC 1.1.1.3). Genes: TNO020_260086 (A0A2H1YGP8), TNO020_40164 (A0A2H1YHI1)
  L-aspartate + ATP = 4-phospho-L-aspartate + ADP [RHEA:23776]
  L-homoserine + NAD(+) = L-aspartate 4-semialdehyde + NADH + H(+) [RHEA:15757]
  L-homoserine + NADP(+) = L-aspartate 4-semialdehyde + NADPH + H(+) [RHEA:15761]
Step 2 of 5: aspartate-semialdehyde dehydrogenase (EC 1.2.1.11). Genes: asd (TNO020_70161, A0A2H1YK26)
  L-aspartate 4-semialdehyde + phosphate + NADP(+) = 4-phospho-L-aspartate + NADPH + H(+) [RHEA:24284]
Step 4 of 5: homoserine kinase (EC 2.7.1.39). Genes: thrB (TNO020_260087, A0A2H1YGU2)
  L-homoserine + ATP = O-phospho-L-homoserine + ADP + H(+) [RHEA:13985]
Step 5 of 5: threonine synthase (EC 4.2.3.1). Genes: thrC (TNO020_260088, A0A2H1YH01)
  O-phospho-L-homoserine + H2O = L-threonine + phosphate [RHEA:10840]
